Pathway: Histidine metabolism - Shewanella amazonensis
KEGG pathway saz00340
Organism: Shewanella amazonensis (Prokaryotes > Bacteria > other Gammaproteobacteria > Shewanella)
Derived from the reference map by orthology, which does not show that the pathway is active here.
Class: Metabolism > Amino acid metabolism

## Histidine biosynthesis, PRPP => histidine (module M00026, complete in this genome)
1. 5-Phospho-alpha-D-ribose 1-diphosphate <=> 1-(5-Phospho-D-ribosyl)-ATP. 1-(5-Phospho-D-ribosyl)-ATP + Diphosphate <=> ATP + 5-Phospho-alpha-D-ribose 1-diphosphate (R01071, EC 2.4.2.17). Catalysed by ATP phosphoribosyltransferase: Sama_1941.
2. 1-(5-Phospho-D-ribosyl)-ATP => Phosphoribosyl-AMP. 1-(5-Phospho-D-ribosyl)-ATP + H2O <=> Phosphoribosyl-AMP + Diphosphate (R04035, EC 3.6.1.31). Catalysed by phosphoribosyl-AMP cyclohydrolase / phosphoribosyl-ATP pyrophosphohydrolase: Sama_1948.
3. Phosphoribosyl-AMP => 5-(5-Phospho-D-ribosylaminoformimino)-1-(5-phosphoribosyl)-imidazole-4-carboxamide. Phosphoribosyl-AMP + H2O <=> 5-(5-Phospho-D-ribosylaminoformimino)-1-(5-phosphoribosyl)-imidazole-4-carboxamide (R04037, EC 3.5.4.19). Catalysed by phosphoribosyl-AMP cyclohydrolase / phosphoribosyl-ATP pyrophosphohydrolase: Sama_1948.
4. 5-(5-Phospho-D-ribosylaminoformimino)-1-(5-phosphoribosyl)-imidazole-4-carboxamide <=> N-(5'-Phospho-D-1'-ribulosylformimino)-5-amino-1-(5''-phospho-D-ribosyl)-4-imidazolecarboxamide (R04640, EC 5.3.1.16). Catalysed by phosphoribosylformimino-5-aminoimidazole carboxamide ribotide isomerase: Sama_1946.
5. N-(5'-Phospho-D-1'-ribulosylformimino)-5-amino-1-(5''-phospho-D-ribosyl)-4-imidazolecarboxamide => D-erythro-1-(Imidazol-4-yl)glycerol 3-phosphate. N-(5'-Phospho-D-1'-ribulosylformimino)-5-amino-1-(5''-phospho-D-ribosyl)-4-imidazolecarboxamide + L-Glutamine <=> D-erythro-1-(Imidazol-4-yl)glycerol 3-phosphate + 1-(5'-Phosphoribosyl)-5-amino-4-imidazolecarboxamide + L-Glutamate (R04558, EC 4.3.2.10). Catalysed by imidazole glycerol-phosphate synthase subunit HisF: Sama_1947; imidazole glycerol-phosphate synthase subunit HisH: Sama_1945.
6. D-erythro-1-(Imidazol-4-yl)glycerol 3-phosphate => 3-(Imidazol-4-yl)-2-oxopropyl phosphate. D-erythro-1-(Imidazol-4-yl)glycerol 3-phosphate <=> 3-(Imidazol-4-yl)-2-oxopropyl phosphate + H2O (R03457, EC 4.2.1.19). Catalysed by imidazoleglycerol-phosphate dehydratase / histidinol-phosphatase: Sama_1944.
7. 3-(Imidazol-4-yl)-2-oxopropyl phosphate <=> L-Histidinol phosphate. L-Histidinol phosphate + 2-Oxoglutarate <=> 3-(Imidazol-4-yl)-2-oxopropyl phosphate + L-Glutamate (R03243, EC 2.6.1.9). Catalysed by histidinol-phosphate aminotransferase: Sama_1943.
8. L-Histidinol phosphate => L-Histidinol. L-Histidinol phosphate + H2O <=> L-Histidinol + Orthophosphate (R03013, EC 3.1.3.15). Catalysed by imidazoleglycerol-phosphate dehydratase / histidinol-phosphatase: Sama_1944.
9. L-Histidinol => L-Histidinal. L-Histidinol + NAD+ <=> L-Histidinal + NADH + H+ (R03012, EC 1.1.1.23). Catalysed by histidinol dehydrogenase: Sama_1942.
10. L-Histidinal => L-Histidine. L-Histidinal + H2O + NAD+ <=> L-Histidine + NADH + H+ (R01163, EC 1.1.1.23). Catalysed by histidinol dehydrogenase: Sama_1942.

## Histidine degradation, histidine => N-formiminoglutamate => glutamate (module M00045, complete in this genome)
1. L-Histidine => Urocanate. L-Histidine <=> Urocanate + Ammonia (R01168, EC 4.3.1.3). Catalysed by histidine ammonia-lyase: Sama_1631, Sama_3385.
2. Urocanate => 4-Imidazolone-5-propanoate. 4-Imidazolone-5-propanoate <=> Urocanate + H2O (R02914, EC 4.2.1.49). Catalysed by urocanate hydratase: Sama_1632.
3. 4-Imidazolone-5-propanoate => N-Formimino-L-glutamate. 4-Imidazolone-5-propanoate + H2O <=> N-Formimino-L-glutamate (R02288, EC 3.5.2.7). Catalysed by imidazolonepropionase: Sama_0080.
4. N-Formimino-L-glutamate => N-Formyl-L-glutamate. Reaction R02286. No gene is listed for this step.
5. N-Formyl-L-glutamate => L-Glutamate. Reaction R00525. No gene is listed for this step.
Alternative to steps 4-5: N-Formimino-L-glutamate => L-Glutamate. N-Formimino-L-glutamate + H2O <=> L-Glutamate + Formamide (R02285, EC 3.5.3.8). Catalysed by formiminoglutamase: Sama_3201.

## Modules complete in this genome
Histidine biosynthesis, PRPP => histidine (M00026)
Histidine degradation, histidine => N-formiminoglutamate => glutamate (M00045)
